Glycerol degradation via glycerol kinase pathway in Vibrio rumoiensis 1S-45

Class: Polyol metabolism. Proteins placed by automatic annotation (unreviewed entries).

Sub-pathway: sn-glycerol 3-phosphate from glycerol
Step 1 of 1: glycerol kinase (EC 2.7.1.30). Genes: glpK (A1QC_04220, A0A1E5E610)
  glycerol + ATP = sn-glycerol 3-phosphate + ADP + H(+) [RHEA:21644]
